ErbB signaling pathway - Acanthisitta chloris (rifleman)
KEGG pathway achl04012
Organism: Acanthisitta chloris (rifleman) (Eukaryotes > Animals > Birds > Passeriformes)
Projected from a reference pathway through KEGG orthologs, so not all of it need apply to this organism.
Class: Environmental Information Processing > Signal transduction

## Interactions and regulation (reference wiring, genes placed by orthology)
* PLCG1/103810886 [PLCG1]/103803834 [PLCG2] is linked to CAMK2A/103806955 [CAMK2] via D-myo-Inositol 1,4,5-trisphosphate.
* PLCG1/103810886 [PLCG1]/103803834 [PLCG2] is linked to 103804704 [PRKCA] via Diacylglycerol.

## Genes
* 103797310: pro-epidermal growth factor-like [K04357]
* 103800957: pro-epidermal growth factor-like [K04357]
* TGFA (103808491): protransforming growth factor alpha [K08774]
* AREG (103799837): amphiregulin [K09782]
* PLCG1 (103803401): 1-phosphatidylinositol 4,5-bisphosphate phosphodiesterase gamma-1 [K01116; EC 3.1.4.11]
* 103810886: 1-phosphatidylinositol 4,5-bisphosphate phosphodiesterase gamma-1-like [K01116; EC 3.1.4.11]
* 103803834: LOW QUALITY PROTEIN: 1-phosphatidylinositol 4,5-bisphosphate phosphodiesterase gamma-2-like [K05859; EC 3.1.4.11]
* CAMK2A (103802090): calcium/calmodulin-dependent protein kinase type II subunit alpha isoform X1 [K04515; EC 2.7.11.17]
* 103806955: calcium/calmodulin-dependent protein kinase type II subunit gamma-like [K04515; EC 2.7.11.17]
* 103804704: protein kinase [K02677; EC 2.7.11.13]
